Organism: Sediminicola YIK13, genome GCF_001430825.1 (Bacteroidota); 6 of 7 orthologous groups of one pathway present.

- NqrA, Na+-transporting NADH:ubiquinone oxidoreductase, subunit NqrA (COG1726; EC 7.2.1.1): SB49_RS00425 (WP_062052819.1, 450 aa)
- NqrB, Na+-transporting NADH:ubiquinone oxidoreductase, subunit NqrB (COG1805; EC 7.2.1.1): SB49_RS00430 (WP_062052821.1, 422 aa)
- NqrC, Na+-transporting NADH:ubiquinone oxidoreductase, subunit NqrC (COG2869; EC 7.2.1.1): SB49_RS00435 (WP_062052824.1, 250 aa), SB49_RS08200 (WP_062055568.1, 224 aa)
- NqrD, Na+-transporting NADH:ubiquinone oxidoreductase, subunit NqrD (COG1347; EC 7.2.1.1): SB49_RS00440 (WP_062052826.1, 215 aa)
- NqrE, Na+-transporting NADH:ubiquinone oxidoreductase, subunit NqrE (COG2209; EC 7.2.1.1): SB49_RS00445 (WP_062052829.1, 244 aa)
- NqrF, Na+-transporting NADH:ubiquinone oxidoreductase, subunit NqrF (COG2871; EC 7.2.1.1): SB49_RS00450 (WP_062052831.1, 435 aa)
Not found in this genome: NqrM (COG2991)

Pathway or system: Na+-translocating NADH dehydrogenase.
